phaeogem Chordaria linearis: anaerobic energy metabolism (invertebrates, cytosol)
Organism: Chordaria linearis
6 reactions and 20 genes.

- 2-oxoglutarate + L-alanine ⇌ L-glutamate + pyruvate in the cytosol. L-Alanine:2-oxoglutarate aminotransferase, encoded by (C_linearis_contig64_13714_1) or (C_linearis_contig13_2260_1).
- L-aspartate + 2-oxoglutarate ⇌ oxaloacetate + L-glutamate in the cytosol. L-Aspartate:2-oxoglutarate aminotransferase, encoded by (C_linearis_contig60_13254_1) or (C_linearis_contig64_13732_1) or (C_linearis_contig9_16485_1) or (C_linearis_contig116_1676_1).
- oxaloacetate + GTP ⇌ CO2 + phosphoenolpyruvate + GDP in the cytosol. phosphoenolpyruvate carboxykinase, encoded by (C_linearis_contig2_4872_1) or (C_linearis_contig23_5968_1) or (C_linearis_contig14_2941_1).
- H+ + phosphoenolpyruvate + ADP → pyruvate + ATP in the cytosol. ATP:pyruvate O2-phosphotransferase, encoded by (C_linearis_contig4_9926_1) or (C_linearis_contig80_15888_1) or (C_linearis_contig28_7069_1) or (C_linearis_contig15_3370_1) or (C_linearis_contig28_7070_1).
- oxaloacetate + ITP ⇌ CO2 + phosphoenolpyruvate + IDP in the cytosol. phosphoenolpyruvate carboxykinase, encoded by (C_linearis_contig23_5968_1) or (C_linearis_contig2_4872_1) or (C_linearis_contig14_2941_1).
- (S)-malate + NAD+ ⇌ oxaloacetate + NADH + H+ in the cytosol. (S)-malate:NAD+ oxidoreductase, encoded by (C_linearis_contig41_10354_1 and C_linearis_contig82_16009_1) or (C_linearis_contig23_5840_1) or (C_linearis_contig24_6061_1) or (C_linearis_contig64_13756_1) or (C_linearis_contig41_10354_1) or (C_linearis_contig82_16009_1) or (C_linearis_contig82_16008_1).